One subsystem of EMBL GEMs Meiothermus timidus DSM 17022, a genome-scale metabolic model of Meiothermus timidus DSM 17022: 3 reactions and 3 genes.
The model file names no subsystems; reactions are grouped by the subsystem or pathway that their identifiers have in BiGG, VMH, KEGG or MetaCyc, so a group may be only a fragment of its pathway.

reaction | equation | compartment | EC | gene rule | PMID
Acetyl-CoA synthase (propionate) | ATP + CoA + Propionate (n-C3:0) → AMP + Propanoyl-CoA + Diphosphate | cytosol | 6.2.1.17 | WP_018466499.1 | -
Propionyl-CoA carboxylase | ATP + Bicarbonate + Propanoyl-CoA → ADP + H+ + (S)-Methylmalonyl-CoA + Phosphate | cytosol | 6.4.1.3 | WP_018465487.1 | -
(S)-Methylmalonate semialdehyde:NAD+ oxidoreductase (CoA-propanoylating) | CoA + NAD+ + (S)-Methylmalonate semialdehyde → CO2 + NADH + Propanoyl-CoA | cytosol | 1.2.1.27 | WP_018465742.1 | -

Subsystem: Propanoate metabolism